Organism: Utricularia gibba
Source: MapMan bin assignment (PLAZA 5.0)

Genes assigned to this bin (2):
- unitig_22.g6080
- unitig_8.g3473

MapMan bin: Photosynthesis > photophosphorylation > photosystem II > LHC-II complex > component LHCb6
Identifier: 1.1.1.1.4
Parent bin: Photosynthesis > photophosphorylation > photosystem II > LHC-II complex
